Tyrosine metabolism - Nocardiopsis exhalans
KEGG pathway nex00350
Organism: Nocardiopsis exhalans (Prokaryotes > Bacteria > Actinomycetota > Nocardiopsis)
Genes are placed on KEGG's reference pathway by orthology. The organism may not use every step.
Class: Metabolism > Amino acid metabolism

[Reactions]
L-Tyrosine <=> 3-(4-Hydroxyphenyl)pyruvate. L-Tyrosine + 2-Oxoglutarate <=> 3-(4-Hydroxyphenyl)pyruvate + L-Glutamate (R00734, EC 2.6.1.1, 2.6.1.9). Catalysed by aspartate aminotransferase: NE857_05150, NE857_10035; aspartate aminotransferase: NE857_18455; histidinol-phosphate aminotransferase: hisC (NE857_02120), NE857_11715.
Homogentisate => 4-Maleylacetoacetate. Homogentisate + Oxygen <=> 4-Maleylacetoacetate (R02519, EC 1.13.11.5). Catalysed by homogentisate 1,2-dioxygenase: NE857_17805.
4-Fumarylacetoacetate => Acetoacetate + Fumarate. Acetoacetate + Fumarate <=> 4-Fumarylacetoacetate + H2O (R01364, EC 3.7.1.2). Catalysed by fumarylacetoacetase: fahA (NE857_17795).
Tyramine => 4-Hydroxyphenylacetaldehyde. Tyramine + H2O + Oxygen <=> 4-Hydroxyphenylacetaldehyde + Ammonia + Hydrogen peroxide (R02382, EC 1.4.3.21, 1.4.3.4). Catalysed by monoamine oxidase: NE857_06895, NE857_13895; primary-amine oxidase: NE857_00680.
Succinate semialdehyde => Succinate. Succinate semialdehyde + NAD+ + H2O <=> Succinate + NADH + H+ (R00713, EC 1.2.1.16). Catalysed by succinate-semialdehyde dehydrogenase / glutarate-semialdehyde dehydrogenase: NE857_01370.
Succinate semialdehyde => Succinate. Succinate semialdehyde + NADP+ + H2O <=> Succinate + NADPH + H+ (R00714, EC 1.2.1.16, 1.2.1.79). Catalysed by succinate-semialdehyde dehydrogenase / glutarate-semialdehyde dehydrogenase: NE857_01370.
Dopamine => 3,4-Dihydroxyphenylacetaldehyde. Dopamine + H2O + Oxygen <=> 3,4-Dihydroxyphenylacetaldehyde + Ammonia + Hydrogen peroxide (R04300, EC 1.4.3.21, 1.4.3.4). Catalysed by monoamine oxidase: NE857_06895, NE857_13895; primary-amine oxidase: NE857_00680.
3-Methoxytyramine => 3-Methoxy-4-hydroxyphenylacetaldehyde. 3-Methoxytyramine + H2O + Oxygen <=> 3-Methoxy-4-hydroxyphenylacetaldehyde + Hydrogen peroxide + Ammonia (R04890, EC 1.4.3.4). Catalysed by monoamine oxidase: NE857_06895, NE857_13895.
L-Noradrenaline => 3,4-Dihydroxymandelaldehyde. L-Noradrenaline + H2O + Oxygen <=> 3,4-Dihydroxymandelaldehyde + Ammonia + Hydrogen peroxide (R02532, EC 1.4.3.4). Catalysed by monoamine oxidase: NE857_06895, NE857_13895.
L-Normetanephrine => 3-Methoxy-4-hydroxyphenylglycolaldehyde. L-Normetanephrine + H2O + Oxygen <=> 3-Methoxy-4-hydroxyphenylglycolaldehyde + Ammonia + Hydrogen peroxide (R04893, EC 1.4.3.4). Catalysed by monoamine oxidase: NE857_06895, NE857_13895.
L-Adrenaline => 3,4-Dihydroxymandelaldehyde. L-Adrenaline + H2O + Oxygen <=> 3,4-Dihydroxymandelaldehyde + Methylamine + Hydrogen peroxide (R02919, EC 1.4.3.4). Catalysed by monoamine oxidase: NE857_06895, NE857_13895.
L-Metanephrine => 3-Methoxy-4-hydroxyphenylglycolaldehyde. L-Metanephrine + H2O + Oxygen <=> 3-Methoxy-4-hydroxyphenylglycolaldehyde + Hydrogen peroxide + Methylamine (R04894, EC 1.4.3.4). Catalysed by monoamine oxidase: NE857_06895, NE857_13895.
3,4-Dihydroxyphenylethyleneglycol <=> 3,4-Dihydroxymandelaldehyde. 3,4-Dihydroxyphenylethyleneglycol + NAD+ <=> 3,4-Dihydroxymandelaldehyde + NADH + H+ (R04880, EC 1.1.1.1). Catalysed by S-(hydroxymethyl)glutathione dehydrogenase / alcohol dehydrogenase: NE857_17730; alcohol dehydrogenase, propanol-preferring: NE857_12535.
